ABC transporters - Methanococcus maripaludis OS7
KEGG pathway mmao02010
Organism: Methanococcus maripaludis OS7 (Prokaryotes > Archaea > Methanobacteriota > Methanococcus)
The steps and any description are KEGG's general ones. This genome's genes are matched to them by orthology.
Class: Environmental Information Processing > Membrane transport

Interactions and regulation (reference wiring, genes placed by orthology):
* Orthophosphate is linked to the complex of pstB + pstA + pstC + pstS/MMOS7_03790 [pstS] (relation type not given).
* Molybdate/Tungstate is linked to the complex of MMOS7_16280 [wtpC] + MMOS7_16290 [wtpB] + MMOS7_17660 [wtpA] (relation type not given).
* Alkanesulfonate is linked to the complex of MMOS7_13060 [ssuB] + MMOS7_13050 [ssuC] + MMOS7_13670 [ssuA] (relation type not given).
* Fe3+ is linked to the complex of afuC + afuB + afuA (relation type not given).
* Molybdate is linked to the complex of modC + modB + modA/MMOS7_10670 [modA] (relation type not given).
* Betaine/Choline/L-Proline is linked to the complex of otaA + otaB + otaC (relation type not given).
* Cobalt ion is linked to the complex of cbiQ/MMOS7_09600 [cbiQ] + cbiM/MMOS7_09630 [cbiM] + cbiO + cbiN/MMOS7_09620 [cbiN] (relation type not given).
* Nickel is linked to the complex of cbiQ/MMOS7_09600 [cbiQ] + cbiM/MMOS7_09630 [cbiM] + cbiO (relation type not given).

Genes:
* MMOS7_17660: hypothetical protein [K15495]
* MMOS7_16290: ABC transporter periplasmic binding protein [K15496]
* MMOS7_16280: ABC transporter ATP-binding protein [K15497; EC 7.3.2.5, 7.3.2.6]
* MMOS7_13670: hypothetical protein [K15553]
* MMOS7_13050: putative ABC transporter permease protein [K15554]
* MMOS7_13060: ABC transporter ATP-binding protein [K15555; EC 7.6.2.14]
* modA (MMOS7_02380): molybdenum ABC transporter periplasmic-binding protein [K02020]
* modA (MMOS7_05470): molybdenum ABC transporter periplasmic-binding protein [K02020]
* modA (MMOS7_05540): molybdenum ABC transporter periplasmic-binding protein [K02020]
* MMOS7_10670: hypothetical protein [K02020]
* modA (MMOS7_17650): molybdenum ABC transporter periplasmic binding protein [K02020]
* modB (MMOS7_02390): molybdenum ABC transporter permease protein [K02018]
* modB (MMOS7_05460): molybdenum ABC transporter permease protein [K02018]
* modB (MMOS7_05550): molybdenum ABC transporter permease protein [K02018]
* modB (MMOS7_17640): molybdenum ABC transporter permease protein [K02018]
* modC (MMOS7_02400): molybdenum ABC transporter ATP-binding protein [K02017; EC 7.3.2.5]
* modC (MMOS7_05440): molybdenum ABC transporter ATP-binding protein [K02017; EC 7.3.2.5]
* modC (MMOS7_17630): molybdenum ABC transporter ATP-binding protein [K02017; EC 7.3.2.5]
* afuA (MMOS7_01380): iron(III) ABC transporter periplasmic-binding protein [K02012]
* afuB (MMOS7_01390): iron(III) ABC transporter permease protein [K02011]
* afuC (MMOS7_01400): iron(III) ABC transporter ATP-binding protein [K02010; EC 7.2.2.7]
* otaC (MMOS7_09370): glycine betaine/L-proline ABC transporter substrate-binding protein [K02002]
* otaB (MMOS7_09380): glycine betaine/L-proline ABC transporter permease protein [K02001]
* otaA (MMOS7_09390): glycine betaine/L-proline ABC transporter ATP-binding protein [K02000; EC 7.6.2.9]
* MMOS7_03790: phosphate binding protein [K02040]
* pstS (MMOS7_12020): phosphate ABC transporter periplasmic binding protein [K02040]
* pstC (MMOS7_12030): phosphate ABC transporter permease protein [K02037]
* pstA (MMOS7_12040): phosphate ABC transporter permease protein [K02038]
* pstB (MMOS7_12050): phosphate ABC transporter ATP-binding protein [K02036; EC 7.3.2.1]
* MMOS7_09620: hypothetical protein [K02009]
* cbiN (MMOS7_15880): cobalt transport protein N [K02009]
* MMOS7_09630: putative cobalamin (vitamin B12) biosynthesis protein [K02007]
* cbiM (MMOS7_15870): cobalamin biosynthesis protein M [K02007]
* MMOS7_09600: putative cobalt ABC transporter permease protein [K02008]
* cbiQ (MMOS7_15890): cobalt transport protein Q permease protein [K02008]
* cbiO (MMOS7_15900): cobalt transport protein O ATP-binding protein [K02006]
